One subsystem of EMBL GEMs Afipia broomeae ATCC 49717, a genome-scale metabolic model of Afipia broomeae ATCC 49717: 3 reactions and 4 genes.
The model file names no subsystems; reactions are grouped by the subsystem or pathway that their identifiers have in BiGG, VMH, KEGG or MetaCyc, so a group may be only a fragment of its pathway.

reaction | equation | compartment | EC | gene rule | PMID
Pyruvate carboxylase | ATP + Bicarbonate + Pyruvate => ADP + H+ + Oxaloacetate + Phosphate | cytosol | 6.4.1.1 | WP_006019909.1 | -
Pyruvate dehydrogenase (dihydrolipoamide dehydrogenase) reversible | NAD+ + Dihydrolipoamide => H+ + NADH + Lipoamide | cytosol | 1.8.1.4 | WP_006020697.1 or WP_006023217.1 | -
Oxoglutarate dehydrogenase (lipoamide) | 2-Oxoglutarate + H+ + Lipoamide <=> CO2 + S Succinyldihydrolipoamide | cytosol | 1.2.4.2 | WP_006023223.1 | -

Subsystem: TCA cycle